Lachancea_thermotolerans (Yeast-Species-GEMs, models): Tryptophan metabolism
Organism: Lachancea thermotolerans
26 reactions and 21 genes.

1. acetyl-CoA C-acetyltransferase, EC 2.3.1.9
   2 acetyl-CoA <=> acetoacetyl-CoA + coenzyme A  (cytoplasm)
   Genes: ERG10

2. acetyl-CoA C-acetyltransferase, EC 2.3.1.9
   2 acetyl-CoA <=> acetoacetyl-CoA + coenzyme A  (mitochondrion)
   Genes: ERG10

3. aldehyde dehydrogenase (acetylaldehyde, NAD), EC 1.2.1.5
   acetaldehyde + H2O + NAD => acetate + 2 H+ + NADH  (mitochondrion)
   Genes: ALD4

4. aldehyde dehydrogenase (acetylaldehyde, NADP), EC 1.2.1.5
   acetaldehyde + H2O + NADP(+) => acetate + 2 H+ + NADPH  (mitochondrion)
   Genes: ALD5 or ALD4

5. aldehyde dehydrogenase (indole-3-acetaldehyde, NAD), EC 1.2.1.5
   H2O + indol-3-ylacetaldehyde + NAD => 2 H+ + indole-3-acetate + NADH  (mitochondrion)
   Genes: ALD4

6. aldehyde dehydrogenase (indole-3-acetaldehyde, NADP), EC 1.2.1.5
   H2O + indol-3-ylacetaldehyde + NADP(+) => 2 H+ + indole-3-acetate + NADPH  (mitochondrion)
   Genes: ALD5 or ALD4

7. Aminobutyraldehyde dehydrogenase, EC 1.2.1.5
   4-aminobutanal + H2O + NAD => gamma-aminobutyrate + 2 H+ + NADH  (mitochondrion)
   Genes: ALD4

8. catalase, EC 1.11.1.6
   2 hydrogen peroxide => 2 H2O + oxygen  (cytoplasm)
   Genes: CTT1

9. catalase, EC 1.11.1.6
   2 hydrogen peroxide => 2 H2O + oxygen  (peroxisome)
   Genes: CTA1

10. L-tryptophan:oxygen 2,3-oxidoreductase (decyclizing), EC 1.13.11.52
   L-tryptophan + oxygen => N-formyl-L-kynurenine  (cytoplasm)
   Genes: BNA2

11. N-formyl-L-kynurenine amidohydrolase, EC 3.5.1.9
   H2O + N-formyl-L-kynurenine => formate + H+ + L-kynurenine  (cytoplasm)
   Genes: BNA7

12. kynureninase, EC 3.7.1.3
   H2O + L-kynurenine => anthranilate + H+ + L-alanine  (cytoplasm)
   Genes: BNA5

13. kynurenine aminotransferase, EC 2.6.1.7
   L-kynurenine + pyruvate <=> L-alanine + kynurenic acid  (cytoplasm)
   Genes: BNA3

14. kynurenine 3-monooxygenase, EC 1.14.13.9
   H+ + L-kynurenine + NADPH + oxygen => 3-hydroxy-L-kynurenine + H2O + NADP(+)  (cytoplasm)
   Genes: BNA4

15. 3-hydroxy-L-kynurenine hydrolase, EC 3.7.1.3
   3-hydroxy-L-kynurenine + H2O => 3-hydroxyanthranilate + L-alanine  (cytoplasm)
   Genes: BNA5

16. aldehyde dehydrogenase (acetaldehyde, NADP), EC 1.2.1.4
   acetaldehyde + H2O + NADP(+) => acetate + 2 H+ + NADPH  (cytoplasm)
   Genes: ALD6

17. aldehyde dehydrogenase (indole-3-acetaldehyde, NADP), EC 1.2.1.4
   H2O + indol-3-ylacetaldehyde + NADP(+) => 2 H+ + indole-3-acetate + NADPH  (cytoplasm)
   Genes: ALD6

18. N-formyltyrosine oxidase, EC 1.14.14.-
   H+ + 2 N-formyl-L-tyrosine + NADPH => N,N'-diformyldityrosine + NADP(+)  (cytoplasm)
   Genes: DIT2 and DIT1

19. phytoceramidase, EC 1.14.14.-
   cerotic acid + phytosphingosine => ceramide-2 (C26)  (endoplasmic reticulum)
   Genes: DIT2

20. 2-aminoadipate transaminase, EC 2.6.1.39, 2.6.1.57, 2.6.1.7
   2-oxoadipic acid + L-glutamate <=> 2-oxoglutarate + L-2-aminoadipate  (cytoplasm)
   Genes: YER152C or ARO8 or BNA3

21. phenylalanine transaminase, EC 2.6.1.39, 2.6.1.57
   2-oxoglutarate + L-phenylalanine <=> keto-phenylpyruvate + L-glutamate  (cytoplasm)
   Genes: ARO8

22. tyrosine transaminase, EC 2.6.1.39, 2.6.1.57
   3-(4-hydroxyphenyl)pyruvate + L-glutamate <=> 2-oxoglutarate + L-tyrosine  (cytoplasm)
   Genes: ARO8

23. tryptophan transaminase, EC 2.6.1.39, 2.6.1.57
   2-oxoglutarate + L-tryptophan => indole-3-pyruvate + L-glutamate  (cytoplasm)
   Genes: ARO8

24. glycine-cleavage complex (lipoamide), EC 1.2.4.2, 1.4.4.2, 1.8.1.4, 2.1.2.10, 2.3.1.61
   dihydrolipoamide + NAD => H+ + lipoamide + NADH  (mitochondrion)
   Genes: (GCV3 and GCV1 and LPD1 and GCV2) or (KGD2 and LPD1 and KGD1)

25. oxoglutarate dehydrogenase (lipoamide), EC 1.2.4.2, 1.8.1.4, 2.3.1.61
   2-oxoglutarate + H+ + lipoamide => carbon dioxide + S(8)-succinyldihydrolipoamide  (mitochondrion)
   Genes: KGD2 and LPD1 and KGD1

26. oxoglutarate dehydrogenase (dihydrolipoamide S-succinyltransferase), EC 1.2.4.2, 1.8.1.4, 2.3.1.61
   coenzyme A + S(8)-succinyldihydrolipoamide => dihydrolipoamide + succinyl-CoA  (mitochondrion)
   Genes: KGD2 and LPD1 and KGD1